MapMan bin: Cell wall organisation > pectin > homogalacturonan > biosynthesis
Species: Setaria viridis
Database: MapMan bin assignment (PLAZA 5.0)
Identifier: 21.3.1.1
Parent bin: Cell wall organisation > pectin > homogalacturonan
Child terms with annotated genes: Cell wall organisation > pectin > homogalacturonan > biosynthesis > GAUT1:GAUT7 galacturonosyltransferase heterodimer (7); Cell wall organisation > pectin > homogalacturonan > biosynthesis > methyltransferase (QUA) (1); Cell wall organisation > pectin > homogalacturonan > biosynthesis > methyltransferase (CGR) (1)

Cell wall organisation > pectin > homogalacturonan > biosynthesis > GAUT1:GAUT7 galacturonosyltransferase heterodimer (7):
LOC117837347, LOC117833351, LOC117844805, LOC117850171, LOC117839375, LOC117843797, LOC117863917

Cell wall organisation > pectin > homogalacturonan > biosynthesis > methyltransferase (QUA) (1):
LOC117864455

Cell wall organisation > pectin > homogalacturonan > biosynthesis > methyltransferase (CGR) (1):
- LOC117859131 (probable pectin methylesterase CGR2)
